# Chromatin organisation > post-translational histone modification > histone lysine methylation > JmjC group histone demethylase activities > histone demethylase (KDM3)

Organism: Solanum tuberosum
Source: MapMan bin assignment (PLAZA 5.0)

Genes assigned to this bin (7):
- LOC102579305 (lysine-specific demethylase JMJ25)
- PGSC0003DMG400029649
- LOC102601383 (lysine-specific demethylase JMJ25)
- PGSC0003DMG400013832
- PGSC0003DMG400013647
- PGSC0003DMG402022350
- PGSC0003DMG400013833

Identifier: 12.3.3.8.1
Parent bin: Chromatin organisation > post-translational histone modification > histone lysine methylation > JmjC group histone demethylase activities
